Porphyrin metabolism - Pseudomonas lurida
KEGG pathway pfx00860
Organism: Pseudomonas lurida (Prokaryotes > Bacteria > other Gammaproteobacteria > Pseudomonas)
The steps and any description are KEGG's general ones. This genome's genes are matched to them by orthology.
Class: Metabolism > Metabolism of cofactors and vitamins

Porphyrins are a group of chemical compounds with the backbone ring structure consisting of four linked pyrrole units. Metal complexes of porphyrins, as well as those of corrinoids with the one-carbon shorter ring structure, play important biological roles. They include iron-containing heme, magnesium-containing chlorophyll, nickel-containing coenzyme F430 and cobalt-containing cobamide (such as vitamin B12 coenzyme) as shown in this map.

## Heme biosynthesis, plants and bacteria, glutamate => heme (module M00121, complete in this genome)
Step 1: L-Glutamate => L-Glutamyl-tRNA(Glu). tRNA(Glu) + L-Glutamate + ATP <=> L-Glutamyl-tRNA(Glu) + Diphosphate + AMP (R05578, EC 6.1.1.17). Catalysed by glutamyl-tRNA synthetase: A7318_17860.
Step 2: L-Glutamyl-tRNA(Glu) => (S)-4-Amino-5-oxopentanoate. L-Glutamyl-tRNA(Glu) + NADPH + H+ <=> (S)-4-Amino-5-oxopentanoate + tRNA(Glu) + NADP+ (R04109, EC 1.2.1.70). Catalysed by glutamyl-tRNA reductase: A7318_02840.
Step 3: (S)-4-Amino-5-oxopentanoate => 5-Aminolevulinate. 5-Aminolevulinate <=> (S)-4-Amino-5-oxopentanoate (R02272, EC 5.4.3.8). Catalysed by glutamate-1-semialdehyde 2,1-aminomutase: A7318_24280.
Step 4: 5-Aminolevulinate => Porphobilinogen. 2 5-Aminolevulinate <=> Porphobilinogen + 2 H2O (R00036, EC 4.2.1.24). Catalysed by porphobilinogen synthase: A7318_09565, A7318_26225.
Step 5: Porphobilinogen => Hydroxymethylbilane. 4 Porphobilinogen + H2O <=> Hydroxymethylbilane + 4 Ammonia (R00084, EC 2.5.1.61). Catalysed by hydroxymethylbilane synthase: A7318_26335.
Step 6: Hydroxymethylbilane => Uroporphyrinogen III. Hydroxymethylbilane <=> Uroporphyrinogen III + H2O (R03165, EC 4.2.1.75). Catalysed by uroporphyrinogen-III synthase: A7318_26330.
Step 7: Uroporphyrinogen III => Coproporphyrinogen III. Uroporphyrinogen III <=> Coproporphyrinogen III + 4 CO2 (R03197, EC 4.1.1.37). Catalysed by uroporphyrinogen decarboxylase: A7318_01460.
Step 8: Coproporphyrinogen III => Protoporphyrinogen IX. Coproporphyrinogen III + Oxygen <=> Protoporphyrinogen IX + 2 CO2 + 2 H2O (R03220, EC 1.3.3.3). Catalysed by coproporphyrinogen III oxidase: A7318_27505. Alternatively: Coproporphyrinogen III + 2 S-Adenosyl-L-methionine <=> Protoporphyrinogen IX + 2 CO2 + 2 L-Methionine + 2 5'-Deoxyadenosine (R06895, EC 1.3.98.3). Catalysed by oxygen-independent coproporphyrinogen III oxidase: A7318_19555.
Step 9: Protoporphyrinogen IX => Protoporphyrin. Protoporphyrinogen IX + 3 Acceptor <=> Protoporphyrin + 3 Reduced acceptor (R12605, EC 1.3.99.-). Catalysed by protoporphyrinogen IX oxidase: A7318_24495.
Step 10: Protoporphyrin => Heme. Protoporphyrin + Fe2+ <=> Heme + 2 H+ (R00310, EC 4.98.1.1). Catalysed by protoporphyrin/coproporphyrin ferrochelatase: A7318_02745.

## Cobalamin biosynthesis, cobyrinate a,c-diamide => cobalamin (module M00122, complete in this genome)
Step 1: Cob(II)yrinate a,c diamide => Adenosyl cobyrinate a,c diamide. 2 ATP + 2 Cob(II)yrinate a,c diamide + [Reduced NADPH---hemoprotein reductase] <=> 2 Triphosphate + 2 Adenosyl cobyrinate a,c diamide + [Oxidized NADPH---hemoprotein reductase] (R12184, EC 2.5.1.17). Catalysed by cob(I)alamin adenosyltransferase: A7318_22610; cob(I)alamin adenosyltransferase: A7318_19175.
Step 2: Adenosyl cobyrinate a,c diamide => Adenosyl cobyrinate hexaamide. Adenosyl cobyrinate a,c diamide + 4 L-Glutamine + 4 ATP + 4 H2O <=> Adenosyl cobyrinate hexaamide + 4 L-Glutamate + 4 Orthophosphate + 4 ADP (R05225, EC 6.3.5.10). Catalysed by adenosylcobyric acid synthase: A7318_19150.
Step 3: Adenosyl cobyrinate hexaamide => Adenosyl cobinamide. ATP + Adenosyl cobyrinate hexaamide + (R)-1-Aminopropan-2-ol <=> ADP + Orthophosphate + Adenosyl cobinamide (R07302, EC 6.3.1.10). Catalysed by cobalamin biosynthesis protein CobC: A7318_19155; adenosylcobinamide-phosphate synthase: A7318_19160.
Step 4: Adenosyl cobinamide => Adenosyl cobinamide phosphate. Adenosyl cobinamide + ATP <=> Adenosyl cobinamide phosphate + ADP (R05221, EC 2.7.1.156). Catalysed by adenosylcobinamide kinase / adenosylcobinamide-phosphate guanylyltransferase: A7318_19145. Alternatively: Adenosyl cobinamide + GTP <=> Adenosyl cobinamide phosphate + GDP (R06558, EC 2.7.1.156). Catalysed by adenosylcobinamide kinase / adenosylcobinamide-phosphate guanylyltransferase: A7318_19145.
  Alternative to steps 3-4: Adenosyl cobyrinate hexaamide => Adenosyl cobinamide phosphate. Adenosyl cobyrinate hexaamide + D-1-Aminopropan-2-ol O-phosphate + ATP <=> Adenosyl cobinamide phosphate + ADP + Orthophosphate (R06529, EC 6.3.1.10). Catalysed by cobalamin biosynthesis protein CobC: A7318_19155; adenosylcobinamide-phosphate synthase: A7318_19160.
Step 5: Adenosyl cobinamide phosphate => Adenosine-GDP-cobinamide. Adenosyl cobinamide phosphate + GTP <=> Adenosine-GDP-cobinamide + Diphosphate (R05222, EC 2.7.7.62). Catalysed by adenosylcobinamide kinase / adenosylcobinamide-phosphate guanylyltransferase: A7318_19145.
Step 6: New starting compound: Dimethylbenzimidazole => N1-(5-Phospho-alpha-D-ribosyl)-5,6-dimethylbenzimidazole. Nicotinate D-ribonucleotide + Dimethylbenzimidazole <=> Nicotinate + N1-(5-Phospho-alpha-D-ribosyl)-5,6-dimethylbenzimidazole + H+ (R04148, EC 2.4.2.21). Catalysed by nicotinate-nucleotide--dimethylbenzimidazole phosphoribosyltransferase: A7318_19140.
Step 7: N1-(5-Phospho-alpha-D-ribosyl)-5,6-dimethylbenzimidazole => alpha-Ribazole. N1-(5-Phospho-alpha-D-ribosyl)-5,6-dimethylbenzimidazole + H2O <=> alpha-Ribazole + Orthophosphate (R04594, EC 3.1.3.73). Catalysed by alpha-ribazole phosphatase: A7318_19135.
Step 8: Adenosine-GDP-cobinamide + alpha-Ribazole => Cobamide coenzyme. Cobamide coenzyme + GMP <=> Adenosine-GDP-cobinamide + alpha-Ribazole (R05223, EC 2.7.8.26). Catalysed by adenosylcobinamide-GDP ribazoletransferase: A7318_19130.

## Siroheme biosynthesis, glutamyl-tRNA => siroheme (module M00846, complete in this genome)
Step 1: L-Glutamyl-tRNA(Glu) => (S)-4-Amino-5-oxopentanoate. Reaction R04109 (A7318_02840), as in step 2 of module M00121.
Step 2: (S)-4-Amino-5-oxopentanoate => 5-Aminolevulinate. Reaction R02272 (A7318_24280), as in step 3 of module M00121.
Step 3: 5-Aminolevulinate => Porphobilinogen. Reaction R00036 (A7318_09565, A7318_26225), as in step 4 of module M00121.
Step 4: Porphobilinogen => Hydroxymethylbilane. Reaction R00084 (A7318_26335), as in step 5 of module M00121.
Step 5: Hydroxymethylbilane => Uroporphyrinogen III. Reaction R03165 (A7318_26330), as in step 6 of module M00121.
Step 6: Uroporphyrinogen III => Precorrin 2. 2 S-Adenosyl-L-methionine + Uroporphyrinogen III <=> 2 S-Adenosyl-L-homocysteine + Precorrin 2 (R03194, EC 2.1.1.107). Catalysed by uroporphyrin-III C-methyltransferase / precorrin-2 dehydrogenase / sirohydrochlorin ferrochelatase: A7318_15585; uroporphyrin-III C-methyltransferase: A7318_19760; uroporphyrin-III C-methyltransferase: A7318_26325.
Step 7: Precorrin 2 => Sirohydrochlorin. Precorrin 2 + NAD+ <=> Sirohydrochlorin + NADH + H+ (R03947, EC 1.3.1.76). Catalysed by uroporphyrin-III C-methyltransferase / precorrin-2 dehydrogenase / sirohydrochlorin ferrochelatase: A7318_15585.
Step 8: Sirohydrochlorin => Siroheme. Siroheme + 2 H+ <=> Fe2+ + Sirohydrochlorin (R02864, EC 4.99.1.4). Catalysed by uroporphyrin-III C-methyltransferase / precorrin-2 dehydrogenase / sirohydrochlorin ferrochelatase: A7318_15585.

## Cobalamin biosynthesis, aerobic, uroporphyrinogen III => precorrin 2 => cobyrinate a,c-diamide (module M00925, partly present)
Step 1: Uroporphyrinogen III => Precorrin 2. Reaction R03194 (A7318_15585, A7318_19760, A7318_26325), as in step 6 of module M00846.
Step 2: Precorrin 2 => Precorrin 3A. S-Adenosyl-L-methionine + Precorrin 2 <=> S-Adenosyl-L-homocysteine + Precorrin 3A + H+ (R03948, EC 2.1.1.130). Catalysed by precorrin-2/cobalt-factor-2 C20-methyltransferase: A7318_02030.
Step 3: Precorrin 3A => Precorrin 3B. Precorrin 3A + Oxygen + NADH + H+ <=> Precorrin 3B + NAD+ + H2O (R05217, EC 1.14.13.83). Catalysed by precorrin-3B synthase: A7318_02040.
Step 4: Precorrin 3B => Precorrin 4. S-Adenosyl-L-methionine + Precorrin 3B <=> S-Adenosyl-L-homocysteine + Precorrin 4 (R05180, EC 2.1.1.131). Catalysed by cobalt-precorrin 5A hydrolase / cobalt-factor III methyltransferase / precorrin-3B C17-methyltransferase: A7318_02025.
Step 5: Precorrin 4 => Precorrin 5. S-Adenosyl-L-methionine + Precorrin 4 <=> S-Adenosyl-L-homocysteine + Precorrin 5 (R05181, EC 2.1.1.133). Catalysed by precorrin-4/cobalt-precorrin-4 C11-methyltransferase: A7318_11185.
Step 6: Precorrin 5 => Precorrin 6X. Precorrin 6X + Acetate + S-Adenosyl-L-homocysteine <=> Precorrin 5 + S-Adenosyl-L-methionine + H2O (R05219, EC 2.1.1.152). Catalysed by precorrin-6A synthase: A7318_10185.
Step 7: Precorrin 6X => Precorrin 6Y. Precorrin 6Y + NADP+ <=> Precorrin 6X + NADPH + H+ (R05150, EC 1.3.1.54). Catalysed by precorrin-6A/cobalt-precorrin-6A reductase: A7318_02050.
Step 8: Precorrin 6Y => Precorrin 8X. 2 S-Adenosyl-L-methionine + Precorrin 6Y <=> 2 S-Adenosyl-L-homocysteine + Precorrin 8X + CO2 (R05149, EC 2.1.1.132). Catalysed by precorrin-6B C5,15-methyltransferase / cobalt-precorrin-6B C5,C15-methyltransferase: A7318_02045.
Step 9: Precorrin 8X <=> Hydrogenobyrinate (R05177, EC 5.4.99.61). Catalysed by precorrin-8X/cobalt-precorrin-8 methylmutase: A7318_02035.
Step 10: Hydrogenobyrinate => Hydrogenobyrinate a,c diamide. Hydrogenobyrinate + 2 L-Glutamine + 2 ATP + 2 H2O <=> Hydrogenobyrinate a,c diamide + 2 Orthophosphate + 2 L-Glutamate + 2 ADP (R05224, EC 6.3.5.9). Catalysed by cobyrinic acid a,c-diamide synthase: A7318_19170.
Step 11: Hydrogenobyrinate a,c diamide => Cob(II)yrinate a,c diamide. Hydrogenobyrinate a,c diamide + Cobalt ion + ATP + H2O <=> Cob(II)yrinate a,c diamide + Orthophosphate + ADP + H+ (R05227, EC 6.6.1.2). Catalysed by cobaltochelatase CobN: A7318_11160.

## Cobalamin biosynthesis, anaerobic, uroporphyrinogen III => sirohydrochlorin => cobyrinate a,c-diamide (module M00924, partly present)
Step 1: Uroporphyrinogen III => Precorrin 2. Reaction R03194 (A7318_15585, A7318_19760, A7318_26325), as in step 6 of module M00846.
Step 2: Precorrin 2 => Sirohydrochlorin. Reaction R03947 (A7318_15585), as in step 7 of module M00846.
Step 3: Sirohydrochlorin => Cobalt-sirohydrochlorin. Reaction R05807. No gene is listed for this step.
Step 4: Cobalt-sirohydrochlorin => Cobalt-factor III. Cobalt-sirohydrochlorin + S-Adenosyl-L-methionine <=> Cobalt-factor III + S-Adenosyl-L-homocysteine (R05808, EC 2.1.1.151). Catalysed by precorrin-2/cobalt-factor-2 C20-methyltransferase: A7318_02030.
Step 5: Cobalt-factor III => Cobalt-precorrin 4. S-Adenosyl-L-methionine + Cobalt-factor III + Reduced acceptor <=> S-Adenosyl-L-homocysteine + Cobalt-precorrin 4 + Acceptor (R11580, EC 2.1.1.272). Catalysed by cobalt-precorrin 5A hydrolase / cobalt-factor III methyltransferase / precorrin-3B C17-methyltransferase: A7318_02025.
Step 6: Cobalt-precorrin 4 => Cobalt-precorrin 5A. Cobalt-precorrin 4 + S-Adenosyl-L-methionine <=> Cobalt-precorrin 5A + S-Adenosyl-L-homocysteine (R05810, EC 2.1.1.271). Catalysed by precorrin-4/cobalt-precorrin-4 C11-methyltransferase: A7318_11185.
Step 7: Cobalt-precorrin 5A => Cobalt-precorrin 5B. Cobalt-precorrin 5A + H2O <=> Cobalt-precorrin 5B + Acetaldehyde (R07772, EC 3.7.1.12). Catalysed by cobalt-precorrin 5A hydrolase: A7318_11180; cobalt-precorrin 5A hydrolase / cobalt-factor III methyltransferase / precorrin-3B C17-methyltransferase: A7318_02025.
Step 8: Cobalt-precorrin 5B => Cobalt-precorrin 6. Reaction R07773. No gene is listed for this step.
Step 9: Cobalt-precorrin 6 => Cobalt-dihydro-precorrin 6. Cobalt-precorrin 6 + NADH + H+ <=> Cobalt-dihydro-precorrin 6 + NAD+ (R05812, EC 1.3.1.106). Catalysed by precorrin-6A/cobalt-precorrin-6A reductase: A7318_02050.
Step 10: Cobalt-dihydro-precorrin 6 => Cobalt-precorrin 7. Cobalt-dihydro-precorrin 6 + S-Adenosyl-L-methionine <=> Cobalt-precorrin 7 + S-Adenosyl-L-homocysteine + CO2 (R07774, EC 2.1.1.196). Catalysed by precorrin-6B C5,15-methyltransferase / cobalt-precorrin-6B C5,C15-methyltransferase: A7318_02045.
Step 11: Cobalt-precorrin 7 => Cobalt-precorrin 8. Cobalt-precorrin 7 + S-Adenosyl-L-methionine <=> Cobalt-precorrin 8 + S-Adenosyl-L-homocysteine (R07775, EC 2.1.1.289). Catalysed by precorrin-6B C5,15-methyltransferase / cobalt-precorrin-6B C5,C15-methyltransferase: A7318_02045.
Step 12: Cobalt-precorrin 8 <=> Cobyrinate (R05814, EC 5.4.99.60). Catalysed by precorrin-8X/cobalt-precorrin-8 methylmutase: A7318_02035.
Step 13: Cobyrinate => Cob(II)yrinate a,c diamide. Cobyrinate + 2 L-Glutamine + 2 ATP + 2 H2O <=> Cob(II)yrinate a,c diamide + 2 L-Glutamate + 2 ADP + 2 Orthophosphate (R05815, EC 6.3.5.11). Catalysed by cobyrinic acid a,c-diamide synthase: A7318_19170.

## Further reactions
  Coproporphyrin III => Fe-coproporphyrin III. Fe-coproporphyrin III + 2 H+ <=> Coproporphyrin III + Fe2+ (R11329, EC 4.99.1.9). Catalysed by protoporphyrin/coproporphyrin ferrochelatase: A7318_02745.
  Cob(I)yrinate a,c diamide => Adenosyl cobyrinate a,c diamide. Cob(I)yrinate a,c diamide + ATP <=> Adenosyl cobyrinate a,c diamide + Triphosphate (R05220, EC 2.5.1.17). Catalysed by cob(I)alamin adenosyltransferase: A7318_22610; cob(I)alamin adenosyltransferase: A7318_19175.
  Uroporphyrinogen I => Coproporphyrinogen I. Uroporphyrinogen I <=> Coproporphyrinogen I + 4 CO2 (R04972, EC 4.1.1.37). Catalysed by uroporphyrinogen decarboxylase: A7318_01460.
  Protoporphyrin => Magnesium protoporphyrin. ATP + Protoporphyrin + Magnesium cation + H2O <=> ADP + Orthophosphate + Magnesium protoporphyrin + 2 H+ (R03877, EC 6.6.1.1). Catalysed by magnesium chelatase subunit I: A7318_11155.
  Fe2+ => Fe3+. Oxygen + 4 Fe2+ + 4 H+ <=> 4 Fe3+ + 2 H2O (R00078, EC 1.16.3.1). Catalysed by bacterioferritin: A7318_02205, A7318_05015, A7318_23675.
  Heme => Heme O. Heme + H2O + trans,trans-Farnesyl diphosphate <=> Heme O + Diphosphate (R07411, EC 2.5.1.141). Catalysed by heme o synthase: A7318_21675, A7318_27720.
  Heme O => Heme A. Heme O + H2O + 2 Acceptor <=> Heme A + 2 Reduced acceptor (R07412, EC 1.17.99.9). Catalysed by heme a synthase: A7318_27715.
  Heme => Biliverdin-IX-delta + Fe2+. Heme + 3 Reduced acceptor + 3 Oxygen <=> Biliverdin-IX-delta + CO + Fe2+ + 3 Acceptor + 3 H2O (R11816, EC 1.14.99.58). Catalysed by heme oxygenase (biliverdin-IX-beta and delta-forming): A7318_22425; heme oxygenase (biliverdin-IX-beta and delta-forming): A7318_22340.
  Heme => Biliverdin-IX-beta + Fe2+. Heme + 3 Reduced acceptor + 3 Oxygen <=> Biliverdin-IX-beta + CO + Fe2+ + 3 Acceptor + 3 H2O (R11817, EC 1.14.99.58). Catalysed by heme oxygenase (biliverdin-IX-beta and delta-forming): A7318_22425; heme oxygenase (biliverdin-IX-beta and delta-forming): A7318_22340.
  Cob(I)alamin => Cobamide coenzyme. ATP + Cob(I)alamin <=> Triphosphate + Cobamide coenzyme (R01492, EC 2.5.1.17). Catalysed by cob(I)alamin adenosyltransferase: A7318_22610; cob(I)alamin adenosyltransferase: A7318_19175.
  Cobinamide => Adenosyl cobinamide. ATP + Cobinamide <=> Triphosphate + Adenosyl cobinamide (R07268, EC 2.5.1.17). Catalysed by cob(I)alamin adenosyltransferase: A7318_22610; cob(I)alamin adenosyltransferase: A7318_19175.

## Compounds on the reference map, across all species
L-Glutamate; Heme; Glycine; L-Threonine; Cobamide coenzyme; 5-Aminolevulinate; Bilirubin; Biliverdin; Cytochrome c; Cob(II)alamin; Siroheme; Cob(I)alamin; Porphobilinogen; Aquacob(III)alamin; Hydroxymethylbilane; Uroporphyrinogen III; Protoporphyrinogen IX; Hemoglobin; Chlorophyllide; Protoporphyrin; Precorrin 2; Uroporphyrin III; 4,5-Dioxopentanoate; Cyanocobalamin; Protochlorophyllide; L-Glutamyl-tRNA(Glu); Transferrin[Fe(II)]2; Dimethylbenzimidazole; Transferrin[Fe(III)]2; (R)-1-Aminopropan-2-ol; Coproporphyrinogen III; Aminoimidazole ribotide; Magnesium protoporphyrin; (S)-4-Amino-5-oxopentanoate; D-1-Aminopropan-2-ol O-phosphate; Magnesium protoporphyrin monomethyl ester; N1-(5-Phospho-alpha-D-ribosyl)-5,6-dimethylbenzimidazole; Chlorophyll a; Chlorophyll b; Uroporphyrinogen I; Uroporphyrin I; Coproporphyrinogen I; Coproporphyrin I; Coproporphyrin III; Precorrin 3A; Cobyrinate; Cobinamide; alpha-Ribazole; Coenzyme F430; Sirohydrochlorin; Apoferritin; Apotransferrin; Oxyhemoglobin; Myoglobin; Cytochrome a; Catalase; Peroxidase; (3Z)-Phycocyanobilin; Bilirubin beta-diglucuronide; L-Urobilinogen; I-Urobilinogen; D-Urobilinogen; L-Urobilin; Urobilin; D-Urobilin; Pheophytin a; Bacteriopheophytin; (3Z)-Phycoerythrobilin; (3Z)-Phytochromobilin; Precorrin 6Y; Precorrin 6X; Hydrogenobyrinate; Precorrin 3B; Precorrin 4; Precorrin 8X; Precorrin 5; Hydrogenobyrinate a,c diamide; Cob(II)yrinate a,c diamide; Cob(I)yrinate a,c diamide; Adenosyl cobyrinate a,c diamide; Adenosyl cobyrinate hexaamide; Adenosyl cobinamide; Adenosyl cobinamide phosphate; Adenosine-GDP-cobinamide; Bacteriochlorophyll a; Bacteriochlorophyll b; Cobalt-sirohydrochlorin; Cobalt-precorrin 4; Cobalt-precorrin 6; Cobalt-dihydro-precorrin 6; Cobalt-precorrin 8; 15,16-Dihydrobiliverdin; 13(1)-Hydroxy-magnesium-protoporphyrin IX 13-monomethyl ester; 13(1)-Oxo-magnesium-protoporphyrin IX 13-monomethyl ester; Divinylprotochlorophyllide; Divinyl chlorophyllide a; Divinylchlorophyll a; Zn-Bacteriochlorophyll a; L-Threonine O-3-phosphate; Fe2+; Fe3+; Heme A; Heme O; Cobalt-precorrin 5A; Cobalt-precorrin 5B; Cobalt-precorrin 7; 7(1)-Hydroxychlorophyllide a; Chlorophyllide b; Cobalt-factor III; Pheophorbide a; Red chlorophyll catabolite; Pyropheophorbide a; Primary fluorescent chlorophyll catabolite; 7(1)-Hydroxychlorophyll a; 3-Vinylbacteriochlorophyllide a; 3-Hydroxyethylbacteriochlorophyllide a; 3-Hydroxyethylchlorophyllide a; Bacteriochlorophyllide a; Bacteriochlorophyllide b; 8-Ethyl-12-methyl-3-vinylbacteriochlorophyllide d; Bacteriochlorophyllide d; Bacteriochlorophyllide c; Bacteriochlorophyll d; Bacteriochlorophyll c; Ferritin; 5-Oxo-delta-bilirubin; Geranylgeranyl bacteriochlorophyllide a; Fe-coproporphyrin III; 8,12-Diethyl-3-vinylbacteriochlorophyllide d; 12-Ethyl-8-propyl-3-vinylbacteriochlorophyllide d; 12-Ethyl-8-isobutyl-3-vinylbacteriochlorophyllide d; 8-Ethyl-12-methylbacteriochlorophyllide d; 8,12-Diethylbacteriochlorophyllide d; 12-Ethyl-8-propylbacteriochlorophyllide d; 12-Ethyl-8-isobutylbacteriochlorophyllide d; Geranylgeranyl bacteriochlorophyllide b; Nickel-sirohydrochlorin; Nickel-sirohydrochlorin a,c-diamide; 15,17(3)-Seco-F430-17(3)-acid; Bacteriochlorophyllide e; Biliverdin-IX-delta; Biliverdin-IX-beta; 5-Hydroxybenzimidazole; 12,18-Didecarboxysiroheme; Dihydro-heme d1; Heme d1; 5-Methoxybenzimidazole; 5-Methoxy-6-methylbenzimidazole

## Modules complete in this genome
  Heme biosynthesis, plants and bacteria, glutamate => heme (M00121)
  Cobalamin biosynthesis, cobyrinate a,c-diamide => cobalamin (M00122)
  Siroheme biosynthesis, glutamyl-tRNA => siroheme (M00846)

## Related pathways
  Purine metabolism; Alanine, aspartate and glutamate metabolism; Glycine, serine and threonine metabolism; Riboflavin metabolism
